Organism: Corynebacterium heidelbergense. Proteins placed by automatic annotation (unreviewed entries).

Sub-pathway: GMP from XMP (L-Gln route)
Step 1 of 1: GMP synthase (glutamine-hydrolyzing) (EC 6.3.5.2). Genes: guaA (DLJ54_04750, A0A364V678)
  XMP + L-glutamine + ATP + H2O = GMP + L-glutamate + AMP + diphosphate + 2 H(+) [RHEA:11680]

Pathway: GMP biosynthesis (purine metabolism) in Corynebacterium heidelbergense.
